Quorum sensing - Thalassospira marina
KEGG pathway thac02024
Organism: Thalassospira marina (Prokaryotes > Bacteria > Alphaproteobacteria > Thalassospira)
Projected from a reference pathway through KEGG orthologs, so not all of it need apply to this organism.
Class: Cellular Processes > Cellular community - prokaryotes

## Interactions and regulation (reference wiring, genes placed by orthology)
R-THMF is linked to CSC3H3_20690 [lsrR] (relation type not given).
CSC3H3_20690 [lsrR] represses expression of CSC3H3_20700 [lsrA], CSC3H3_20715 [lsrB], CSC3H3_20705 [lsrC], CSC3H3_20710 [lsrD], CSC3H3_20680 [lsrG], CSC3H3_20685 [lsrK] and CSC3H3_20690 [lsrR].
CSC3H3_00470 [crp]/CSC3H3_03050 [crp]/CSC3H3_08545 [crp] induces expression of CSC3H3_07920 [zur].

## Genes
CSC3H3_09605: RNA chaperone Hfq [K03666]
CSC3H3_10090: anthranilate synthase component I [K01657; EC 4.1.3.27]
CSC3H3_10100: aminodeoxychorismate/anthranilate synthase component II [K01658; EC 4.1.3.27]
CSC3H3_03810: 3-deoxy-7-phosphoheptulonate synthase class II [K01626; EC 2.5.1.54]
CSC3H3_20630: DNA-binding response regulator [K07667]
CSC3H3_20715: autoinducer 2 ABC transporter substrate-binding protein LsrB [K10555]
CSC3H3_20705: autoinducer 2 ABC transporter permease LsrC [K10556]
CSC3H3_20710: autoinducer 2 import system permease LsrD [K10557]
CSC3H3_20700: autoinducer 2 ABC transporter ATP-binding protein LsrA [K10558]
CSC3H3_20685: autoinducer-2 kinase [K11216; EC 2.7.1.189]
CSC3H3_20690: DNA-binding transcriptional regulator [K11531]
CSC3H3_20680: autoinducer-2 (AI-2) modifying protein LsrG [K11530; EC 5.3.1.32]
CSC3H3_12700: iron ABC transporter substrate-binding protein [K02055]
CSC3H3_18590: ABC transporter substrate-binding protein [K02055]
CSC3H3_20825: ABC transporter substrate-binding protein [K02055]
CSC3H3_12695: ABC transporter permease [K02053]
CSC3H3_12710: ABC transporter permease [K02053]
CSC3H3_18580: ABC transporter permease [K02053]
CSC3H3_20835: spermidine/putrescine ABC transporter ATP-binding protein [K02053]
CSC3H3_18585: ABC transporter permease [K02054]
CSC3H3_20830: spermidine/putrescine ABC transporter permease [K02054]
CSC3H3_12705: ABC transporter ATP-binding protein [K02052]
CSC3H3_18595: Fe3+/spermidine/putrescine ABC transporter ATP-binding protein [K02052]
CSC3H3_20840: ABC transporter ATP-binding protein [K02052]
CSC3H3_02700: branched-chain amino acid ABC transporter substrate-binding protein [K01999]
CSC3H3_08840: ABC transporter permease [K01999]
CSC3H3_09765: branched chain amino acid ABC transporter substrate-binding protein [K01999]
CSC3H3_10715: ABC transporter substrate-binding protein [K01999]
CSC3H3_12395: ABC transporter substrate-binding protein [K01999]
CSC3H3_16285: branched-chain amino acid ABC transporter substrate-binding protein [K01999]
CSC3H3_23910: branched-chain amino acid ABC transporter substrate-binding protein [K01999]
CSC3H3_02705: branched-chain amino acid ABC transporter permease [K01997]
CSC3H3_08825: branched-chain amino acid ABC transporter permease [K01997]
CSC3H3_09790: branched-chain amino acid ABC transporter permease LivH [K01997]
CSC3H3_10710: branched-chain amino acid ABC transporter permease [K01997]
CSC3H3_14380: hypothetical protein [K01997]
CSC3H3_16295: branched-chain amino acid ABC transporter permease [K01997]
CSC3H3_23915: branched-chain amino acid ABC transporter permease [K01997]
CSC3H3_08820: branched-chain amino acid ABC transporter permease [K01998]
CSC3H3_09785: branched-chain amino acid ABC transporter permease [K01998]
CSC3H3_10705: branched-chain amino acid ABC transporter permease [K01998]
CSC3H3_16290: branched-chain amino acid ABC transporter permease [K01998]
CSC3H3_23920: branched-chain amino acid ABC transporter permease [K01998]
CSC3H3_02715: ABC transporter ATP-binding protein [K01995]
CSC3H3_08835: ABC transporter ATP-binding protein [K01995]
CSC3H3_09780: ABC transporter ATP-binding protein [K01995]
CSC3H3_10700: ABC transporter ATP-binding protein [K01995]
CSC3H3_16305: ABC transporter ATP-binding protein [K01995]
CSC3H3_23925: ABC transporter ATP-binding protein [K01995]
CSC3H3_02720: ABC transporter ATP-binding protein [K01996]
CSC3H3_08830: ABC transporter ATP-binding protein [K01996]
CSC3H3_09775: ABC transporter ATP-binding protein [K01996]
CSC3H3_10695: ABC transporter ATP-binding protein [K01996]
CSC3H3_16280: ABC transporter ATP-binding protein [K01996]
CSC3H3_23930: ABC transporter ATP-binding protein [K01996]
CSC3H3_13085: long-chain fatty acid--CoA ligase [K01897; EC 6.2.1.3]
CSC3H3_16300: long-chain fatty acid--CoA ligase [K01897; EC 6.2.1.3]
CSC3H3_18520: dicarboxylate--CoA ligase PimA [K01897; EC 6.2.1.3]
CSC3H3_00470: Crp/Fnr family transcriptional regulator [K10914]
CSC3H3_03050: hypothetical protein [K10914]
CSC3H3_08545: Crp/Fnr family transcriptional regulator [K10914]
CSC3H3_07920: Fur family transcriptional regulator [K09823]
ribA (CSC3H3_19415): GTP cyclohydrolase II [K01497; EC 3.5.4.25]
CSC3H3_14180: hypothetical protein [K20333]
ribD (CSC3H3_09740): riboflavin biosynthesis protein RibD [K11752; EC 3.5.4.26, 1.1.1.193]
CSC3H3_06120: hypothetical protein [K09936]
CSC3H3_08095: hypothetical protein [K09936]
CSC3H3_22025: RND transporter [K18139]
CSC3H3_13765: peptide transporter [K15580]
CSC3H3_13770: oligopeptide ABC transporter permease OppB [K15581]
CSC3H3_13775: peptide ABC transporter permease [K15582]
oppD (CSC3H3_13780): ABC transporter ATP-binding protein [K15583]
CSC3H3_13785: oligopeptide ABC transporter ATP-binding protein OppF [K10823]
CSC3H3_06610: peptide ABC transporter [K02035]
CSC3H3_07415: ABC transporter substrate-binding protein [K02035]
CSC3H3_08490: peptide ABC transporter substrate-binding protein [K02035]
CSC3H3_10940: peptide ABC transporter substrate-binding protein [K02035]
CSC3H3_17035: ABC transporter substrate-binding protein [K02035]
CSC3H3_20940: ABC transporter substrate-binding protein [K02035]
CSC3H3_20985: peptide ABC transporter substrate-binding protein [K02035]
CSC3H3_21860: peptide ABC transporter substrate-binding protein [K02035]
CSC3H3_21920: ABC transporter substrate-binding protein [K02035]
CSC3H3_06605: diguanylate cyclase [K02033]
CSC3H3_07410: peptide ABC transporter permease [K02033]
CSC3H3_08495: ABC transporter permease [K02033]
CSC3H3_10945: ABC transporter permease [K02033]
CSC3H3_20955: ABC transporter permease [K02033]
CSC3H3_20990: peptide ABC transporter permease [K02033]
CSC3H3_21855: ABC transporter permease [K02033]
CSC3H3_21925: ABC transporter permease [K02033]
CSC3H3_23725: glutathione ABC transporter permease [K02033]
CSC3H3_06600: NAD synthetase [K02034]
CSC3H3_07405: D-ala-D-ala transporter subunit [K02034]
CSC3H3_08500: peptide ABC transporter permease [K02034]
CSC3H3_10950: peptide ABC transporter permease [K02034]
CSC3H3_20960: peptide ABC transporter permease [K02034]
CSC3H3_20995: peptide ABC transporter permease [K02034]
CSC3H3_21850: ABC transporter permease [K02034]
CSC3H3_21930: peptide ABC transporter permease [K02034]
CSC3H3_23720: ABC transporter permease [K02034]
CSC3H3_07400: peptide ABC transporter ATP-binding protein [K02031]
CSC3H3_10935: glutathione ABC transporter ATP-binding protein GsiA [K02031]
CSC3H3_20965: methionine ABC transporter ATP-binding protein [K02031]
CSC3H3_21000: sugar ABC transporter ATP-binding protein [K02031]
CSC3H3_21845: ABC transporter [K02031]
CSC3H3_21935: ABC transporter ATP-binding protein [K02031]
CSC3H3_23715: glutathione ABC transporter ATP-binding protein GsiA [K02031]
CSC3H3_07395: ABC transporter ATP-binding protein [K02032]
CSC3H3_20970: peptide ABC transporter ATP-binding protein [K02032]
CSC3H3_03195: membrane protein insertase YidC [K03217]
CSC3H3_01195: protein translocase subunit SecDF [K12257]
CSC3H3_05760: preprotein translocase subunit SecE [K03073]
CSC3H3_10075: preprotein translocase subunit SecG [K03075]
CSC3H3_05925: preprotein translocase subunit SecY [K03076]
yajC (CSC3H3_09215): preprotein translocase subunit YajC [K03210]
CSC3H3_17155: preprotein translocase subunit SecA [K03070; EC 7.4.2.8]
CSC3H3_03220: signal recognition particle-docking protein FtsY [K03110]
CSC3H3_19605: protein-export chaperone SecB [K03071]
CSC3H3_02065: signal recognition particle protein [K03106; EC 3.6.5.4]
